Organism: [Clostridium] fimetarium. Proteins placed by automatic annotation (unreviewed entries).

Sub-pathway: 1-deoxy-D-xylulose 5-phosphate from D-glyceraldehyde 3-phosphate and pyruvate
Step 1 of 1: 1-deoxy-D-xylulose-5-phosphate synthase (EC 2.2.1.7). Genes: dxs (SAMN05421659_12525, A0A1I0RV35)
  D-glyceraldehyde 3-phosphate + pyruvate + H(+) = 1-deoxy-D-xylulose 5-phosphate + CO2 [RHEA:12605]

Pathway: 1-deoxy-D-xylulose 5-phosphate biosynthesis (metabolic intermediate biosynthesis) in [Clostridium] fimetarium.
